OR2T11
Organism: Homo sapiens
Evidence: text mining, prediction, high-throughput screens or automatic expansion of pathway diagrams; not curated as such by hand
Identifier: Q8NH01
Protein name: Olfactory receptor 2T11

Text-mined or predicted regulation:
1. Transcription factors without a cited paper, each regulates transcription of OR2T11: CTCF [PAZAR, DoRothEA confidence D]

Intercellular roles and location: cell surface, plasma membrane, receptor, transmembrane